Glycerol degradation via glycerol kinase pathway in Dimorphilus gyrociliatus

Class: Polyol metabolism. Proteins placed by automatic annotation (unreviewed entries).

Other members. Genes: DGYR_LOCUS11763 (A0A7I8W8K9)
